A KEGG organism pathway
Organism: Cygnus atratus (black swan) (Eukaryotes > Animals > Birds > Anseriformes)
Projected from a reference pathway through KEGG orthologs, so not all of it need apply to this organism.

## Reactions
* Capecitabine (JAN/USP/INN) => 5'-Deoxy-5-fluorocytidine. Capecitabine + H2O <=> 5'-Deoxy-5-fluorocytidine + 1-Pentanol + CO2 (R08220, EC 3.1.1.1). Catalysed by carboxylesterase 1: 118246459; carboxylesterase 2: 118246396.
* 5'-Deoxy-5-fluorocytidine => Doxifluridine (JP19/INN). 5'-Deoxy-5-fluorocytidine + H2O <=> 5'-Deoxy-5-fluorouridine + Ammonia (R08221, EC 3.5.4.5). Catalysed by cytidine deaminase: CDA (118253319).
* Doxifluridine (JP19/INN) => Fluorouracil (JP19/USP/INN). 5'-Deoxy-5-fluorouridine + Orthophosphate <=> 5-FU + 5-Deoxyribose-1-phosphate (R08222, EC 2.4.2.4). Catalysed by thymidine phosphorylase: TYMP (118259643).
* Fluorouracil (JP19/USP/INN) => 5,6-Dihydro-5-fluorouracil. 5-FU + NADPH + H+ <=> 5,6-Dihydro-5-fluorouracil + NADP+ (R08226, EC 1.3.1.2). Catalysed by dihydropyrimidine dehydrogenase (NADP+): DPYD (118243800).
* 5,6-Dihydro-5-fluorouracil => alpha-Fluoro-beta-ureidopropionic acid. 5,6-Dihydro-5-fluorouracil + H2O <=> alpha-Fluoro-beta-ureidopropionic acid (R08227, EC 3.5.2.2). Catalysed by dihydropyrimidinase: DPYS (118247956).
* alpha-Fluoro-beta-ureidopropionic acid => alpha-Fluoro-beta-alanine. alpha-Fluoro-beta-ureidopropionic acid + H2O <=> alpha-Fluoro-beta-alanine + CO2 + Ammonia (R08228, EC 3.5.1.6). Catalysed by beta-ureidopropionase: UPB1 (118252857).
* Fluorouracil (JP19/USP/INN) <=> 5-Fluorouridine. 5-FU + alpha-D-Ribose 1-phosphate <=> 5-Fluorouridine + Orthophosphate (R08229, EC 2.4.2.3). Catalysed by uridine phosphorylase: UPP1 (118251004), UPP2 (118257751).
* 5-Fluorouridine => 5-Fluorouridine monophosphate. 5-Fluorouridine + ATP <=> 5-Fluorouridine monophosphate + ADP (R08232, EC 2.7.1.48). Catalysed by uridine kinase: UCKL1 (118248815), UCK2 (118243692), UCK1 (118252183), 118259068.
* 5-Fluorouridine monophosphate => 5-Fluorouridine diphosphate. ATP + 5-Fluorouridine monophosphate <=> ADP + 5-Fluorouridine diphosphate (R11891, EC 2.7.4.14). Catalysed by UMP-CMP kinase: CMPK1 (118243626).
* 5-Fluorouridine diphosphate => 5-Fluorodeoxyuridine diphosphate. 5-Fluorodeoxyuridine diphosphate + Thioredoxin disulfide + H2O <=> 5-Fluorouridine diphosphate + Thioredoxin (R11893, EC 1.17.4.1). Catalysed by ribonucleoside-diphosphate reductase subunit M1: RRM1 (118259763); ribonucleoside-diphosphate reductase subunit M2: RRM2B (118247948), RRM2 (118246124).
* 5-Fluorodeoxyuridine diphosphate => 5-Fluorodeoxyuridine triphosphate. ATP + 5-Fluorodeoxyuridine diphosphate <=> ADP + 5-Fluorodeoxyuridine triphosphate (R11895, EC 2.7.4.6). Catalysed by nucleoside-diphosphate kinase: NME6 (118259635), 118253915, 118253916, 118249335, NME3 (118249336), NME7 (118244922).
* 5-Fluorodeoxyuridine triphosphate => 5-Fluorodeoxyuridine monophosphate. 5-Fluorodeoxyuridine triphosphate + H2O <=> 5-Fluorodeoxyuridine monophosphate + Diphosphate (R11896, EC 3.6.1.23). Catalysed by dUTP diphosphatase: DUT (118251693).
* 5-Fluorodeoxyuridine monophosphate => 5-Fluorodeoxyuridine diphosphate. ATP + 5-Fluorodeoxyuridine monophosphate <=> ADP + 5-Fluorodeoxyuridine diphosphate (R11892, EC 2.7.4.14). Catalysed by UMP-CMP kinase: CMPK1.
* 5-Fluorouridine diphosphate => 5-Fluorouridine triphosphate. ATP + 5-Fluorouridine diphosphate <=> ADP + 5-Fluorouridine triphosphate (R11894, EC 2.7.4.6). Catalysed by nucleoside-diphosphate kinase: NME6, 118253915, 118253916, 118249335, NME3, NME7.
* Fluorouracil (JP19/USP/INN) <=> Floxuridine (USP/INN). 5-FU + 2-Deoxy-D-ribose 1-phosphate <=> 5-Fluorodeoxyuridine + Orthophosphate (R08230, EC 2.4.2.4). Catalysed by thymidine phosphorylase: TYMP.
* Floxuridine (USP/INN) => 5-Fluorodeoxyuridine monophosphate. 5-Fluorodeoxyuridine + ATP <=> 5-Fluorodeoxyuridine monophosphate + ADP (R08233, EC 2.7.1.21). Catalysed by thymidine kinase: TK2 (118246422), TK1 (118259259).
* Fluorouracil (JP19/USP/INN) => 5-Fluorouridine monophosphate. 5-FU + 5-Phospho-alpha-D-ribose 1-diphosphate <=> 5-Fluorouridine monophosphate + Diphosphate (R08231, EC 2.4.2.10). Catalysed by uridine monophosphate synthetase: UMPS (118243060).
* Mercaptopurine (INN) => 6-Thiourate. 6-Mercaptopurine + 2 H2O + 2 Oxygen <=> 6-Thiourate + 2 Hydrogen peroxide (R08235, EC 1.17.3.2). Catalysed by xanthine dehydrogenase/oxidase: XDH (118254342).
* Mercaptopurine (INN) => 6-Methylmercaptopurine. 6-Mercaptopurine + S-Adenosyl-L-methionine <=> 6-Methylmercaptopurine + S-Adenosyl-L-homocysteine (R08236, EC 2.1.1.67). Catalysed by thiopurine S-methyltransferase: TPMT (118249687).
* 6-Methylmercaptopurine => 6-Methylthiopurine 5'-monophosphate ribonucleotide. 6-Methylmercaptopurine + 5-Phospho-alpha-D-ribose 1-diphosphate <=> 6-Methylthiopurine 5'-monophosphate ribonucleotide + Diphosphate (R08238, EC 2.4.2.8). Catalysed by hypoxanthine phosphoribosyltransferase: 118246513, HPRT1 (118245237).
* Mercaptopurine (INN) => 6-Thioinosine-5'-monophosphate. 6-Mercaptopurine + 5-Phospho-alpha-D-ribose 1-diphosphate <=> 6-Thioinosine-5'-monophosphate + Diphosphate (R08237, EC 2.4.2.8). Catalysed by hypoxanthine phosphoribosyltransferase: 118246513, HPRT1.
* 6-Thioinosine-5'-monophosphate => 6-Methylthiopurine 5'-monophosphate ribonucleotide. 6-Thioinosine-5'-monophosphate + S-Adenosyl-L-methionine <=> 6-Methylthiopurine 5'-monophosphate ribonucleotide + S-Adenosyl-L-homocysteine (R08239, EC 2.1.1.67). Catalysed by thiopurine S-methyltransferase: TPMT.
* 6-Thioinosine-5'-monophosphate => 6-Thioxanthine 5'-monophosphate. 6-Thioinosine-5'-monophosphate + NAD+ + H2O <=> 6-Thioxanthine 5'-monophosphate + NADH + H+ (R08240, EC 1.1.1.205). Catalysed by IMP dehydrogenase: IMPDH2 (118248093).
* 6-Thioxanthine 5'-monophosphate => 6-Thioguanosine monophosphate. 6-Thioxanthine 5'-monophosphate + ATP + L-Glutamine + H2O <=> 6-Thioguanosine monophosphate + AMP + Diphosphate + L-Glutamate (R08244, EC 6.3.5.2). Catalysed by GMP synthase (glutamine-hydrolysing): GMPS (118257991).
* 6-Thioguanosine monophosphate => 6-Methylthioguanosine monophosphate. 6-Thioguanosine monophosphate + S-Adenosyl-L-methionine <=> 6-Methylthioguanosine monophosphate + S-Adenosyl-L-homocysteine (R08246, EC 2.1.1.67). Catalysed by thiopurine S-methyltransferase: TPMT.
* 6-Mercaptopurine ribonucleoside triphosphate => 6-Thioinosine-5'-monophosphate. 6-Mercaptopurine ribonucleoside triphosphate + H2O <=> 6-Thioinosine-5'-monophosphate + Diphosphate (R08243, EC 3.6.1.66). Catalysed by XTP/dITP diphosphohydrolase: ITPA (118243343).
* Tioguanine (INN) => 6-Thioguanosine monophosphate. Thioguanine + 5-Phospho-alpha-D-ribose 1-diphosphate <=> 6-Thioguanosine monophosphate + Diphosphate (R08245, EC 2.4.2.8). Catalysed by hypoxanthine phosphoribosyltransferase: 118246513, HPRT1.
* Isoniazid (JP19/USP/INN) => N-Acetylisoniazid. Acetyl-CoA + Isoniazid <=> CoA + N-Acetylisoniazid (R08248, EC 2.3.1.5). Catalysed by arylamine N-acetyltransferase: 126913100, 118246522, 118246524.
* N-Acetylisoniazid => Isonicotinic acid + Acetylhydrazine. N-Acetylisoniazid + H2O <=> Acetylhydrazine + Isonicotinic acid (R08249, EC 3.1.1.1). Catalysed by carboxylesterase 1: 118246459.
* Acetylhydrazine => N,N'-Diacetylhydrazine. Acetyl-CoA + Acetylhydrazine <=> CoA + N,N'-Diacetylhydrazine (R08250, EC 2.3.1.5). Catalysed by arylamine N-acetyltransferase: 126913100, 118246522, 118246524.
* Hydrazine => Acetylhydrazine. Acetyl-CoA + Hydrazine <=> CoA + Acetylhydrazine (R11902, EC 2.3.1.5). Catalysed by arylamine N-acetyltransferase: 126913100, 118246522, 118246524.
* Hepatotoxins => R-S-Glutathione. Hepatotoxins + Glutathione <=> R-S-Glutathione (R11905, EC 2.5.1.18). Catalysed by glutathione S-transferase: 118259529, 118260422, 118260423, 118260424, 118260425, 118260427, GSTO1 (118248579), MGST2 (118249032), MGST3 (118243558), MGST1 (118250134), 118246216, 118246217, 118246218, 118246219, GSTT2B (118253031), 118253032.
* Isoniazid (JP19/USP/INN) => Hydrazine + Isonicotinic acid. Isoniazid + H2O <=> Isonicotinic acid + Hydrazine (R08251, EC 3.1.1.1). Catalysed by carboxylesterase 1: 118246459.
* Irinotecan (INN) => SN-38. Irinotecan + H2O <=> SN-38 + 1,4'-Bipiperidine-1'-carboxylic acid (R08255, EC 3.1.1.1). Catalysed by carboxylesterase 1: 118246459; carboxylesterase 2: 118246396.
* SN-38 => SN38 glucuronide. SN-38 + UDP-glucuronate <=> SN38 glucuronide + UDP (R08259, EC 2.4.1.17). Catalysed by glucuronosyltransferase: 118247811, 118243138, 118243162, 118243164, 118243165, 126913347, 118259196.
* SN38 glucuronide => SN-38. SN38 glucuronide + H2O <=> SN-38 + D-Glucuronate (R08260, EC 3.2.1.31). Catalysed by beta-glucuronidase: GUSB (118254203).
* NPC => SN-38. NPC + H2O <=> SN-38 + 4-Amino-1-piperidinecarboxylic acid (R08258, EC 3.1.1.1). Catalysed by carboxylesterase 1: 118246459; carboxylesterase 2: 118246396.
* Isoniazid (JP19/USP/INN) => Isonicotinoyl radical. Isoniazid + Hydrogen peroxide <=> Isonicotinoyl radical + Diimine + 2 H2O (R11906, EC 1.11.2.2). Catalysed by myeloperoxidase: 118254071, 118254112.

## Compounds on the reference map, across all species
NAD+; NADP+; R-S-Glutathione; 6-Mercaptopurine; 5-Fluorodeoxyuridine monophosphate; 6-Thioinosine-5'-monophosphate; Hydrazine; Fluoroacetate; Azathioprine; Isoniazid; Isonicotinic acid; Acetylhydrazine; N-Acetylisoniazid; Thioguanine; 5-FU; SN-38; SN38 glucuronide; 5-Fluorodeoxyuridine; Capecitabine; Tegafur; 5'-Deoxy-5-fluorouridine; Carmofur; APC; NPC; 6-Thiourate; 6-Methylmercaptopurine; 6-Methylthiopurine 5'-monophosphate ribonucleotide; 6-Mercaptopurine ribonucleoside 5'-diphosphate; 6-Mercaptopurine ribonucleoside triphosphate; 6-Thioxanthine 5'-monophosphate; 6-Thioguanosine monophosphate; 6-Methylthioguanosine monophosphate; 1-Methyl-4-nitroimidazole; N,N'-Diacetylhydrazine; Isonicotinylglycine; Isoniazid pyruvate; Isoniazid alpha-ketoglutaric acid; 5,6-Dihydro-5-fluorouracil; alpha-Fluoro-beta-ureidopropionic acid; alpha-Fluoro-beta-alanine; 5-Fluorouridine; 5-Fluorouridine monophosphate; 5'-Deoxy-5-fluorocytidine; Irinotecan; 5-Fluorouridine diphosphate; 5-Fluorouridine triphosphate; 5-Fluorodeoxyuridine diphosphate; 5-Fluorodeoxyuridine triphosphate; Isonicotinoyl radical; Hepatotoxins; Isonicotinoyl-NAD adduct; Isonicotinoyl-NADP adduct

The pathway described above: Drug metabolism - other enzymes - Cygnus atratus (black swan)
KEGG pathway cata00983
Class: Metabolism > Xenobiotics biodegradation and metabolism
